Organism: Malus domestica
Source: MapMan bin assignment (PLAZA 5.0)

Serine C-palmitoyltransferase complex (6):
MD11G1070700, MD03G1065900, MD08G1095600, MD17G1008800, MD09G1004800, MD15G1077700

Delta-8 desaturase (5):
MD01G1073000, MD08G1063400, MD07G1130000, MD07G1129700, MD01G1072900

Fatty acid 2-hydroxylase (4):
MD05G1269000, MD05G1268900, MD10G1247800, MD10G1247600

Ceramide glucosyltransferase (2):
MD15G1196500, MD02G1065600

Ceramide kinase (2):
MD01G1178000, MD07G1250200

Glycosylinositol phosphorylceramide (GIPC) (10):
MD12G1156500, MD02G1240800, MD04G1232600, MD12G1250100, MD07G1076200, MD02G1240900, MD01G1148500, MD03G1081100, MD04G1141900, MD07G1215500

Serine C-palmitoyltransferase regulator (4):
MD01G1084800, MD06G1114100, MD07G1153400, MD14G1135400

Ketosphinganine reductase (1):
MD13G1185700

Sphingobase hydroxylase (5):
MD02G1032600 MD05G1037600 MD10G1041400 MD13G1072900 MD16G1073700

Delta-4 desaturase (2):
MD05G1314600, MD10G1295900

Ceramide synthase (7):
MD00G1035400, MD06G1207300, MD13G1053200, MD14G1217800, MD16G1052200, MD05G1081300, MD09G1247100

Sphingosine transfer protein (8):
MD16G1044100, MD05G1274400, MD11G1020300, MD11G1019900, MD13G1043300, MD11G1020600, MD11G1073600, MD10G1254100

Sphingoid long-chain base kinase (2):
MD13G1000100, MD16G1005800

Sphingoid long-chain base phosphate phosphatase (2):
MD12G1052800, MD14G1051200

MapMan bin: Lipid metabolism > sphingolipid biosynthesis
Identifier: 5.4
Parent bin: Lipid metabolism
Child terms with annotated genes: Lipid metabolism > sphingolipid biosynthesis > serine C-palmitoyltransferase complex (6); Lipid metabolism > sphingolipid biosynthesis > delta-8 sphingolipid desaturase (SLD) (5); Lipid metabolism > sphingolipid biosynthesis > sphingolipid fatty acid 2-hydroxylase (FAH) (4); Lipid metabolism > sphingolipid biosynthesis > ceramide glucosyltransferase (GCS) (2); Lipid metabolism > sphingolipid biosynthesis > ceramide kinase (2); Lipid metabolism > sphingolipid biosynthesis > glycosylinositol phosphorylceramide (GIPC) biosynthesis (10); Lipid metabolism > sphingolipid biosynthesis > serine C-palmitoyltransferase regulator (ORM) (4); Lipid metabolism > sphingolipid biosynthesis > ketosphinganine reductase (TSC10) (1); Lipid metabolism > sphingolipid biosynthesis > sphingobase hydroxylase (SBH) (5); Lipid metabolism > sphingolipid biosynthesis > delta-4 sphingolipid desaturase (DSD) (2); Lipid metabolism > sphingolipid biosynthesis > ceramide synthase (LOH) (7); Lipid metabolism > sphingolipid biosynthesis > sphingosine transfer protein (8); Lipid metabolism > sphingolipid biosynthesis > sphingoid long-chain base kinase (2); Lipid metabolism > sphingolipid biosynthesis > sphingoid long-chain base phosphate phosphatase (2)
